Organism: Leptospira ryugenii. Proteins placed by automatic annotation (unreviewed entries).

Member: 3-deoxy-8-phosphooctulonate synthase (EC 2.5.1.55). Genes: kdsA (LPTSP4_05520, A0A2P2DWN3)
  D-arabinose 5-phosphate + phosphoenolpyruvate + H2O = 3-deoxy-alpha-D-manno-2-octulosonate-8-phosphate + phosphate [RHEA:14053]

Pathway: lipopolysaccharide biosynthesis (bacterial outer membrane biogenesis) in Leptospira ryugenii.
